Pathway: Lipoic acid metabolism - Streptomyces okerensis
KEGG pathway soke00785
Organism: Streptomyces okerensis (Prokaryotes > Bacteria > Actinomycetota > Streptomyces)
Genes are placed on KEGG's reference pathway by orthology. The organism may not use every step.
Only part of this genome's gene assignments is listed here.
Class: Metabolism > Metabolism of cofactors and vitamins

## Pyruvate oxidation, pyruvate => acetyl-CoA (module M00307, complete in this genome)
Step 1: Pyruvate + Thiamin diphosphate => 2-(alpha-Hydroxyethyl)thiamine diphosphate. Pyruvate + Thiamin diphosphate <=> 2-(alpha-Hydroxyethyl)thiamine diphosphate + CO2 (R00014, EC 1.2.4.1). Catalysed by pyruvate dehydrogenase E1 component: aceE (ACE1N8_09600), aceE (ACE1N8_10510).
Step 2: 2-(alpha-Hydroxyethyl)thiamine diphosphate + Enzyme N6-(lipoyl)lysine <=> [Dihydrolipoyllysine-residue acetyltransferase] S-acetyldihydrolipoyllysine + Thiamin diphosphate (R03270, EC 1.2.4.1). Catalysed by pyruvate dehydrogenase E1 component: aceE.
Step 3: [Dihydrolipoyllysine-residue acetyltransferase] S-acetyldihydrolipoyllysine => Acetyl-CoA + Enzyme N6-(dihydrolipoyl)lysine. Acetyl-CoA + Enzyme N6-(dihydrolipoyl)lysine <=> CoA + [Dihydrolipoyllysine-residue acetyltransferase] S-acetyldihydrolipoyllysine (R02569, EC 2.3.1.12). Catalysed by pyruvate dehydrogenase E2 component (dihydrolipoyllysine-residue acetyltransferase): sucB (ACE1N8_09590).
  Alternative to steps 1-3: Pyruvate => Acetyl-CoA. Pyruvate + CoA + NAD+ <=> Acetyl-CoA + CO2 + NADH + H+ (R00209, EC 1.2.1.104). Catalysed by pyruvate dehydrogenase E1 component: aceE; dihydrolipoyl dehydrogenase: lpdA (ACE1N8_09585); pyruvate dehydrogenase E2 component (dihydrolipoyllysine-residue acetyltransferase): sucB.
Step 4: Enzyme N6-(dihydrolipoyl)lysine <=> Enzyme N6-(lipoyl)lysine. Enzyme N6-(dihydrolipoyl)lysine + NAD+ <=> Enzyme N6-(lipoyl)lysine + NADH + H+ (R07618, EC 1.8.1.4). Catalysed by dihydrolipoyl dehydrogenase: lpdA.

## Lipoic acid biosynthesis, plants and bacteria, octanoyl-ACP => dihydrolipoyl-E2/H (module M00881, complete in this genome)
Step 1: Octanoyl-[acp] => [Lipoyl-carrier protein E2]-N6-octanoyl-L-lysine. Octanoyl-[acp] + Lipoyl-carrier protein E2 <=> [Lipoyl-carrier protein E2]-N6-octanoyl-L-lysine + Acyl-carrier protein (R12427, EC 2.3.1.181). Catalysed by lipoyl(octanoyl) transferase: lipB (ACE1N8_09645).
Step 2: [Lipoyl-carrier protein E2]-N6-octanoyl-L-lysine => Enzyme N6-(dihydrolipoyl)lysine. [Lipoyl-carrier protein E2]-N6-octanoyl-L-lysine + [Fe-S] cluster scaffold protein carrying a [4Fe-4S]2+ cluster + 2 S-Adenosyl-L-methionine + 2 Reduced [2Fe-2S] ferredoxin + 8 H+ <=> Enzyme N6-(dihydrolipoyl)lysine + [Fe-S] cluster scaffold protein + 2 Hydrogen sulfide + 4 Fe2+ + 2 L-Methionine + 2 5'-Deoxyadenosine + 2 Oxidized [2Fe-2S] ferredoxin (R12423, EC 2.8.1.8). Catalysed by lipoyl synthase: lipA (ACE1N8_09650).
Step 3: From the substrate of step 1: Octanoyl-[acp] => [Glycine cleavage system H]-N6-octanoyl-L-lysine. Octanoyl-[acp] + Glycine cleavage system H <=> [Glycine cleavage system H]-N6-octanoyl-L-lysine + Acyl-carrier protein (R12428, EC 2.3.1.181). Catalysed by lipoyl(octanoyl) transferase: lipB.
Step 4: [Glycine cleavage system H]-N6-octanoyl-L-lysine => Dihydrolipoylprotein. [Glycine cleavage system H]-N6-octanoyl-L-lysine + [Fe-S] cluster scaffold protein carrying a [4Fe-4S]2+ cluster + 2 S-Adenosyl-L-methionine + 2 Reduced [2Fe-2S] ferredoxin + 8 H+ <=> Dihydrolipoylprotein + [Fe-S] cluster scaffold protein + 2 Hydrogen sulfide + 4 Fe2+ + 2 L-Methionine + 2 5'-Deoxyadenosine + 2 Oxidized [2Fe-2S] ferredoxin (R12424, EC 2.8.1.8). Catalysed by lipoyl synthase: lipA.

## Glycine cleavage system (module M00621, complete in this genome)
Step 1: Glycine + Lipoylprotein <=> [Protein]-S8-aminomethyldihydrolipoyllysine + CO2 (R03425, EC 1.4.4.2). Catalysed by glycine cleavage system P protein (glycine dehydrogenase): gcvP (ACE1N8_05370).
Step 2: [Protein]-S8-aminomethyldihydrolipoyllysine + Tetrahydrofolate <=> Dihydrolipoylprotein + 5,10-Methylenetetrahydrofolate + Ammonia (R04125, EC 2.1.2.10). Catalysed by glycine cleavage system T protein (aminomethyltransferase): gcvT (ACE1N8_25140).
Step 3: Dihydrolipoylprotein <=> Lipoylprotein. Dihydrolipoylprotein + NAD+ <=> Lipoylprotein + NADH + H+ (R03815, EC 1.8.1.4). Catalysed by dihydrolipoyl dehydrogenase: lpdA.
Step 4: From the substrate of step 2: Glycine + Tetrahydrofolate => Ammonia + 5,10-Methylenetetrahydrofolate. Glycine + Tetrahydrofolate + NAD+ <=> 5,10-Methylenetetrahydrofolate + Ammonia + CO2 + NADH + H+ (R01221, EC 1.4.1.27). Catalysed by glycine cleavage system P protein (glycine dehydrogenase): gcvP; dihydrolipoyl dehydrogenase: lpdA; glycine cleavage system T protein (aminomethyltransferase): gcvT; glycine cleavage system H protein: gcvH (ACE1N8_25135).

## Further reactions
  2-Oxoglutarate + Thiamin diphosphate => 3-Carboxy-1-hydroxypropyl-ThPP. 2-Oxoglutarate + Thiamin diphosphate <=> 3-Carboxy-1-hydroxypropyl-ThPP + CO2 (R00621, EC 1.2.4.2). Catalysed by multifunctional 2-oxoglutarate metabolism enzyme: ACE1N8_23825.
  3-Carboxy-1-hydroxypropyl-ThPP + Enzyme N6-(lipoyl)lysine <=> [Dihydrolipoyllysine-residue succinyltransferase] S-succinyldihydrolipoyllysine + Thiamin diphosphate (R03316, EC 1.2.4.2). Catalysed by multifunctional 2-oxoglutarate metabolism enzyme: ACE1N8_23825.
  Links Thiamin diphosphate + 3-Methyl-2-oxobutanoic acid and 2-Methyl-1-hydroxypropyl-ThPP. 3-Methyl-2-oxobutanoic acid + Thiamin diphosphate <=> 2-Methyl-1-hydroxypropyl-ThPP + CO2 (R07599, EC 1.2.4.4). Catalysed by 2-oxoisovalerate dehydrogenase E1 component subunit alpha: pdhA (ACE1N8_17765), pdhA (ACE1N8_17840).
  Links 2-Methyl-1-hydroxypropyl-ThPP + Enzyme N6-(lipoyl)lysine and Thiamin diphosphate + [Dihydrolipoyllysine-residue (2-methylpropanoyl)transferase] S-(2-methylpropanoyl)dihydrolipoyllysine. 2-Methyl-1-hydroxypropyl-ThPP + Enzyme N6-(lipoyl)lysine <=> [Dihydrolipoyllysine-residue (2-methylpropanoyl)transferase] S-(2-methylpropanoyl)dihydrolipoyllysine + Thiamin diphosphate (R07600, EC 1.2.4.4). Catalysed by 2-oxoisovalerate dehydrogenase E1 component subunit alpha: pdhA.
  Links Thiamin diphosphate + 4-Methyl-2-oxopentanoate and 3-Methyl-1-hydroxybutyl-ThPP. 4-Methyl-2-oxopentanoate + Thiamin diphosphate <=> 3-Methyl-1-hydroxybutyl-ThPP + CO2 (R07601, EC 1.2.4.4). Catalysed by 2-oxoisovalerate dehydrogenase E1 component subunit alpha: pdhA.
  Links 3-Methyl-1-hydroxybutyl-ThPP + Enzyme N6-(lipoyl)lysine and Thiamin diphosphate + [Dihydrolipoyllysine-residue (2-methylpropanoyl)transferase] S-(3-methylbutanoyl)dihydrolipoyllysine. 3-Methyl-1-hydroxybutyl-ThPP + Enzyme N6-(lipoyl)lysine <=> [Dihydrolipoyllysine-residue (2-methylpropanoyl)transferase] S-(3-methylbutanoyl)dihydrolipoyllysine + Thiamin diphosphate (R07602, EC 1.2.4.4). Catalysed by 2-oxoisovalerate dehydrogenase E1 component subunit alpha: pdhA.
  Links Thiamin diphosphate + (S)-3-Methyl-2-oxopentanoic acid and 2-Methyl-1-hydroxybutyl-ThPP. (S)-3-Methyl-2-oxopentanoic acid + Thiamin diphosphate <=> 2-Methyl-1-hydroxybutyl-ThPP + CO2 (R07603, EC 1.2.4.4). Catalysed by 2-oxoisovalerate dehydrogenase E1 component subunit alpha: pdhA.
  Links 2-Methyl-1-hydroxybutyl-ThPP + Enzyme N6-(lipoyl)lysine and Thiamin diphosphate + [Dihydrolipoyllysine-residue (2-methylpropanoyl)transferase] S-(2-methylbutanoyl)dihydrolipoyllysine. 2-Methyl-1-hydroxybutyl-ThPP + Enzyme N6-(lipoyl)lysine <=> [Dihydrolipoyllysine-residue (2-methylpropanoyl)transferase] S-(2-methylbutanoyl)dihydrolipoyllysine + Thiamin diphosphate (R07604, EC 1.2.4.4). Catalysed by 2-oxoisovalerate dehydrogenase E1 component subunit alpha: pdhA.
  [Dihydrolipoyllysine-residue succinyltransferase] S-succinyldihydrolipoyllysine => Succinyl-CoA + Enzyme N6-(dihydrolipoyl)lysine. Succinyl-CoA + Enzyme N6-(dihydrolipoyl)lysine <=> CoA + [Dihydrolipoyllysine-residue succinyltransferase] S-succinyldihydrolipoyllysine (R02570, EC 2.3.1.61). Catalysed by multifunctional 2-oxoglutarate metabolism enzyme: ACE1N8_23825.

## Modules complete in this genome
  Glycine cleavage system (M00621)
  Pyruvate oxidation, pyruvate => acetyl-CoA (M00307)
  Lipoic acid biosynthesis, plants and bacteria, octanoyl-ACP => dihydrolipoyl-E2/H (M00881)
